Pathway: Efferocytosis - Medicago truncatula (barrel medic)
KEGG pathway mtr04148
Organism: Medicago truncatula (barrel medic) (Eukaryotes > Plants > Eudicots > Pea family)
Projected from a reference pathway through KEGG orthologs, so not all of it need apply to this organism.
Class: Cellular Processes > Transport and catabolism

Interactions and regulation (reference wiring, genes placed by orthology)
11405245 [DRS2] group (11405245 [DRS2], 11407613 [DRS2], 11408489 [DRS2], 11408682 [DRS2], 25498840 [DRS2]) binds 11420974 [TMEM30] group (11420974 [TMEM30], 11439547 [TMEM30], 120577710 [TMEM30], 25486991 [TMEM30], 25488360 [TMEM30]).
11405245 [DRS2] group changes state to Phosphatidylserine.
11437265 [MAP2K1] phosphorylates 11416919 [ERK].
11416919 [ERK] indirectly induces expression of 25489978 [ATP2A].
11406551 [RAB5A] group (11406551 [RAB5A], 11417941 [RAB5A], 11427184 [RAB5A], 11435335 [RAB5A], 25484933 [RAB5A]) binds 25500269 [VPS3] group (25500269 [VPS3], 25500615 [VPS8], 11417879 [VPS11], 11407131 [VPS16], 11411031 [VPS18], 25484929 [VPS33A]).
S-Adenosyl-L-methionine activates 11431307 [DNMT3].
11431307 [DNMT3] indirectly inhibits 11420754 [DUSP2S].
11420754 [DUSP2S] inhibits 11416919 [ERK].
11405854 [PQLC2] group (11405854 [PQLC2], 11411342 [PQLC2], 11422546 [PQLC2], 11427547 [PQLC2]) changes state to L-Arginine.
11417879 [VPS11] group (11417879 [VPS11], 11407131 [VPS16], 11411031 [VPS18], 25484929 [VPS33A], 11406730 [VPS39], 11430244 [VPS39], 25492355 [VPS41]) binds 112417794 [RAB7A] group (112417794 [RAB7A], 11411545 [RAB7A], 11417478 [RAB7A], 11434770 [RAB7A], 11436176 [RAB7A], 120580833 [RAB7A], 120580835 [RAB7A], 120580887 [RAB7A], 25481755 [RAB7A], 25485026 [RAB7A], 25496256 [RAB7A]).

Genes
25485929: sphingosine kinase 1 [K04718; EC 2.7.1.91]
11416919: mitogen-activated protein kinase homolog NTF6 [K04371; EC 2.7.11.24]
11437265: mitogen-activated protein kinase kinase 6 [K04368; EC 2.7.12.2]
11431307: uncharacterized protein LOC11431307 [K17398; EC 2.1.1.37]
25489978: calcium-transporting ATPase 3, endoplasmic reticulum-type [K05853; EC 7.2.2.10]
11420754: protein-tyrosine-phosphatase IBR5 [K04459; EC 3.1.3.16, 3.1.3.48]
11405245: phospholipid-transporting ATPase 1 [K14802; EC 7.6.2.1]
11407613: LOW QUALITY PROTEIN: phospholipid-transporting ATPase 3 [K14802; EC 7.6.2.1]
11408489: phospholipid-transporting ATPase 1 [K14802; EC 7.6.2.1]
11408682: phospholipid-transporting ATPase 3 isoform X1 [K14802; EC 7.6.2.1]
25498840: phospholipid-transporting ATPase 1 isoform X2 [K14802; EC 7.6.2.1]
11420974: ALA-interacting subunit 1 [K26935]
11439547: ALA-interacting subunit 1 [K26935]
120577710: ALA-interacting subunit 1-like [K26935]
25486991: ALA-interacting subunit 3 [K26935]
25488360: putative ALA-interacting subunit 2 [K26935]
11421840: rac-like GTP-binding protein RHO1 [K04392]
11436245: rac-like GTP-binding protein ARAC7 [K04392]
11438687: rac-like GTP-binding protein RHO1 [K04392]
11445417: rac-like GTP-binding protein RAC1 [K04392]
25487731: rac-like GTP-binding protein RAC2 [K04392]
25489548: rac-like GTP-binding protein ARAC8 [K04392]
25493052: rac-like GTP-binding protein RAC13 [K04392]
11413905: calreticulin-3 [K08057]
11416675: calreticulin isoform X1 [K08057]
11437433: calreticulin-3 isoform X1 [K08057]
11406551: ras-related protein RHN1 isoform X1 [K07887]
11417941: ras-related protein RHN1 [K07887]
11427184: ras-related protein RHN1 [K07887]
11435335: ras-related protein RHN1 [K07887]
25484933: ras-related protein RABF1 isoform X1 [K07887]
25500269: vacuolar sorting protein 3 [K20177]
25500615: vacuolar protein sorting-associated protein 8 homolog [K20178]
11417879: vacuolar protein-sorting-associated protein 11 homolog isoform X2 [K20179]
11407131: protein VACUOLELESS1 [K20180]
11411031: vacuolar sorting protein 18 isoform X1 [K20181]
25484929: vacuolar protein-sorting-associated protein 33 homolog isoform X2 [K20182]
11406730: vacuolar sorting protein 39-like [K20183]
11430244: vacuolar sorting protein 39 [K20183]
25492355: vacuolar protein sorting-associated protein 41 homolog [K20184]
112417794: ras-related protein Rab7 isoform X1 [K07897; EC 3.6.5.2]
11411545: ras-related protein Rab7 [K07897; EC 3.6.5.2]
11417478: ras-related protein Rab7 [K07897; EC 3.6.5.2]
11434770: ras-related protein Rab7 [K07897; EC 3.6.5.2]
11436176: ras-related protein Rab7 [K07897; EC 3.6.5.2]
120580833: ras-related protein Rab7-like [K07897; EC 3.6.5.2]
120580835: ras-related protein Rab7-like [K07897; EC 3.6.5.2]
120580887: ras-related protein Rab7-like [K07897; EC 3.6.5.2]
25481755: ras-related protein Rab7 isoform X1 [K07897; EC 3.6.5.2]
25485026: ras-related protein Rab7 [K07897; EC 3.6.5.2]
25496256: ras-related protein Rab7 [K07897; EC 3.6.5.2]
11405854: seven transmembrane protein 1 [K23678]
11411342: lysosomal amino acid transporter 1 isoform X1 [K23678]
11422546: lysosomal amino acid transporter 1 homolog [K23678]
11427547: LOW QUALITY PROTEIN: probable vacuolar amino acid transporter YPQ2 [K23678]
11420737: arginase, mitochondrial [K01476; EC 3.5.3.1]
11423071: arginase 1, mitochondrial [K01476; EC 3.5.3.1]
25480222: arginase, mitochondrial-like isoform X1 [K01476; EC 3.5.3.1]
11426024: ornithine decarboxylase [K01581; EC 4.1.1.17]
11442639: cytochrome b-c1 complex subunit Rieske-4, mitochondrial [K00411; EC 7.1.1.8]
112416075: triacylglycerol lipase 2 [K01052; EC 3.1.1.13]
11438382: triacylglycerol lipase 2 [K01052; EC 3.1.1.13]
11440941: triacylglycerol lipase 2 [K01052; EC 3.1.1.13]
25485394: triacylglycerol lipase 1 [K01052; EC 3.1.1.13]
25489611: triacylglycerol lipase 2 [K01052; EC 3.1.1.13]
25489613: triacylglycerol lipase 2 [K01052; EC 3.1.1.13]
25495998: triacylglycerol lipase 2 [K01052; EC 3.1.1.13]
25495999: triacylglycerol lipase 2-like [K01052; EC 3.1.1.13]
25497846: triacylglycerol lipase 2 isoform X1 [K01052; EC 3.1.1.13]
